Acetyl-CoA biosynthesis in Microlunatus sagamiharensis

Class: Metabolic intermediate biosynthesis. Proteins placed by automatic annotation (unreviewed entries).

Sub-pathway: acetyl-CoA from acetate
Step 1 of 2: acetate kinase (EC 2.7.2.1). Genes: ackA (SAMN04488544_3628, A0A1H2NB10)
  acetate + ATP = acetyl phosphate + ADP [RHEA:11352]
Step 2 of 2: phosphate acetyltransferase (EC 2.3.1.8). Genes: SAMN04488544_3629 (A0A1H2NA76)
  acetyl-CoA + phosphate = acetyl phosphate + CoA [RHEA:19521]
